Biotin biosynthesis in Mannheimia bovis

Class: Cofactor biosynthesis. Proteins placed by automatic annotation (unreviewed entries).

Sub-pathway: biotin from 7,8-diaminononanoate
Step 1 of 2: dethiobiotin synthase (EC 6.3.3.3). Genes: bioD (ICJ55_08020, A0A7H1C136)
  (7R,8S)-7,8-diammoniononanoate + CO2 + ATP = (4R,5S)-dethiobiotin + ADP + phosphate + 3 H(+) [RHEA:15805]
